UDP-alpha-D-glucuronate biosynthesis in Mycolicibacterium smegmatis MC2 155

Class: Nucleotide-sugar biosynthesis. Proteins placed by automatic annotation (unreviewed entries).

Sub-pathway: UDP-alpha-D-glucuronate from UDP-alpha-D-glucose
Step 1 of 1: UDP-glucose 6-dehydrogenase (EC 1.1.1.22). Genes: MSMEG_0680 (A0QQA0), algD (MSMEG_5957, A0R4U5), MSMEG_5982 (A0R4X0)
  UDP-alpha-D-glucose + 2 NAD(+) + H2O = UDP-alpha-D-glucuronate + 2 NADH + 3 H(+) [RHEA:23596]
